# Oxidative phosphorylation - Acetobacter persici
KEGG pathway aper00190
Organism: Acetobacter persici (Prokaryotes > Bacteria > Alphaproteobacteria > Acetobacter)
The steps and any description are KEGG's general ones. This genome's genes are matched to them by orthology.
Class: Metabolism > Energy metabolism

Reactions:
  Succinate + Quinone => Fumarate + Hydroquinone. Quinone + Succinate <=> Hydroquinone + Fumarate (R02164, EC 1.3.5.1). Catalysed by succinate dehydrogenase flavoprotein subunit: A0U91_08605; succinate dehydrogenase iron-sulfur subunit: A0U91_08610; succinate dehydrogenase cytochrome b subunit: A0U91_08595; succinate dehydrogenase membrane anchor subunit: A0U91_08600.
  Ubiquinone + NADH + H+ => Ubiquinol + NAD+. Ubiquinone + NADH + H+ + 4 H+ <=> Ubiquinol + NAD+ + 4 H+ (R11945, EC 7.1.1.2). Catalysed by NADH-quinone oxidoreductase subunit A: A0U91_13740; NADH-quinone oxidoreductase subunit B: A0U91_13745; NADH-quinone oxidoreductase subunit C: A0U91_13750; NADH-quinone oxidoreductase subunit D: A0U91_13755; NADH-quinone oxidoreductase subunit E: A0U91_13760; NADH-quinone oxidoreductase subunit F: A0U91_13765; NADH-quinone oxidoreductase subunit G: A0U91_13770; NADH-quinone oxidoreductase subunit H: A0U91_13775; NADH-quinone oxidoreductase subunit I: A0U91_13780; NADH-quinone oxidoreductase subunit J: A0U91_13785; NADH-quinone oxidoreductase subunit K: A0U91_13790; NADH-quinone oxidoreductase subunit L: A0U91_13795; NADH-quinone oxidoreductase subunit M: A0U91_04375; NADH-quinone oxidoreductase subunit N: A0U91_13800.

Other genes on the map:
  A0U91_11370: pyridine nucleotide-disulfide oxidoreductase [K03885; EC 1.6.5.9]
  A0U91_07205: ubiquinol-cytochrome c reductase iron-sulfur subunit [K00411; EC 7.1.1.8]
  A0U91_04035: ubiquinol-cytochrome C reductase [K00412]
  A0U91_07195: ubiquinol-cytochrome C reductase [K00412]
  A0U91_04030: ubiquinol-cytochrome C reductase [K00413]
  A0U91_13530: protoheme IX farnesyltransferase [K02257; EC 2.5.1.141]
  A0U91_08190: cytochrome o ubiquinol oxidase subunit IV [K02300]
  A0U91_13525: hypothetical protein [K02274; EC 7.1.1.9]
  A0U91_08880: heme A synthase [K02259; EC 1.17.99.9]
  A0U91_08195: cytochrome o ubiquinol oxidase subunit III [K02299]
  A0U91_08200: cytochrome ubiquinol oxidase subunit I [K02298; EC 7.1.1.3]
  A0U91_08205: cytochrome ubiquinol oxidase subunit II [K02297; EC 7.1.1.3]
  A0U91_04515: cytochrome D ubiquinol oxidase subunit I [K00425; EC 7.1.1.7]
  A0U91_07970: cytochrome d terminal oxidase subunit 1 [K00425; EC 7.1.1.7]
  A0U91_04510: ubiquinol oxidase subunit II [K00426; EC 7.1.1.7]
  A0U91_07975: cytochrome d ubiquinol oxidase subunit 2 [K00426; EC 7.1.1.7]
  A0U91_08060: ATP synthase subunit alpha [K02111; EC 7.1.2.2, 7.2.2.1]
  A0U91_08050: ATP synthase subunit beta [K02112; EC 7.1.2.2, 7.2.2.1]
  A0U91_08055: F0F1 ATP synthase subunit gamma [K02115]
  A0U91_08065: ATP synthase F0F1 subunit delta [K02113]
  A0U91_08045: ATP synthase subunit epsilon [K02114]
  A0U91_07315: F0F1 ATP synthase subunit A [K02108]
  A0U91_07300: ATP synthase subunit B [K02109]
  A0U91_07305: ATP synthase F0 subunit B' [K02109]
  A0U91_07310: ATP synthase subunit C [K02128]
  A0U91_06900: inorganic pyrophosphatase [K01507; EC 3.6.1.1]
  A0U91_03900: RNA degradosome polyphosphate kinase [K00937; EC 2.7.4.1]
  A0U91_05150: polyphosphate kinase 2 [K22468; EC 2.7.4.34]

Modules complete in this genome:
  NADH:quinone oxidoreductase, prokaryotes (M00144)
  Succinate dehydrogenase, prokaryotes (M00149)
  Cytochrome bc1 complex respiratory unit (M00151)
  Cytochrome o ubiquinol oxidase (M00417)
